# beta-Lactam resistance - Methylophilus medardicus
KEGG pathway mmec01501
Organism: Methylophilus medardicus (Prokaryotes > Bacteria > Betaproteobacteria > Methylophilus)
Genes are placed on KEGG's reference pathway by orthology. The organism may not use every step.
Only part of this genome's gene assignments is listed here.
Class: Human Diseases > Drug resistance: antimicrobial

## Interactions and regulation (reference wiring, genes placed by orthology)
* Key: -> activation, -| inhibition, => induced expression, =| repressed expression, --- binding, -+- dissociation, ..> indirect effect, -/- lost interaction, ... state change.
* beta-Lactam antibiotics -| mrdA; FIU01_00780 [oprM]/FIU01_09835 [oprM]
* beta-Lactam antibiotics -> FIU01_05375 [oppD] (indirect effect)
* FIU01_05375 [oppD] -> nagZ (indirect effect)

## Genes
* nagZ (FIU01_04155): beta-N-acetylhexosaminidase [K01207; EC 3.2.1.52]
* mrdA (FIU01_00340): penicillin-binding protein 2 [K05515; EC 3.4.16.4]
* FIU01_05375: ABC transporter ATP-binding protein [K15583]
* FIU01_00780: efflux transporter outer membrane subunit [K18139]
* FIU01_09835: efflux transporter outer membrane subunit [K18139]
